Organism: Algoriphagus chordae. Proteins placed by automatic annotation (unreviewed entries).

Member: glucuronate isomerase (EC 5.3.1.12). Genes: uxaC (LV85_01522, A0A2W7STX7)
  D-glucuronate = D-fructuronate [RHEA:13049]
  aldehydo-D-galacturonate = keto-D-tagaturonate [RHEA:27702]
Member: mannonate dehydratase (EC 4.2.1.8). Genes: uxuA (LV85_01524, A0A2W7R0X5)
  D-mannonate = 2-dehydro-3-deoxy-D-gluconate + H2O [RHEA:20097]

Pathway: pentose and glucuronate interconversion (carbohydrate metabolism) in Algoriphagus chordae.
